L-lysine degradation via saccharopine pathway in Acinetobacter brisouii CIP 110357

Class: Amino-acid degradation. Proteins placed by automatic annotation (unreviewed entries).

Sub-pathway: glutaryl-CoA from L-lysine
Step 6 of 6: dihydrolipoyllysine-residue succinyltransferase (EC 2.3.1.61). Genes: P255_00660 (V2UDF2)
  N(6)-[(R)-dihydrolipoyl]-L-lysyl-[protein] + succinyl-CoA = N(6)-[(R)-S(8)-succinyldihydrolipoyl]-L-lysyl-[protein] + CoA [RHEA:15213]
